Pathway: Flagellar assembly - Methylocaldum marinum
KEGG pathway mmai02040
Organism: Methylocaldum marinum (Prokaryotes > Bacteria > other Gammaproteobacteria > Methylocaldum)
The steps and any description are KEGG's general ones. This genome's genes are matched to them by orthology.
Class: Cellular Processes > Cell motility

## Genes
- sS8_0643: flagellar basal body P-ring formation protein FlgA [K02386]
- sS8_0640: flagellar basal-body rod protein FlgB [K02387]
- sS8_0639: flagellar basal-body rod protein FlgC [K02388]
- sS8_0638: flagellar basal-body rod modification protein FlgD [K02389]
- sS8_0637: flagellar hook protein FlgE [K02390]
- sS8_0636: flagellar basal-body rod protein FlgF [K02391]
- sS8_0635: flagellar basal-body rod protein FlgG [K02392]
- sS8_0634: flagellar L-ring protein FlgH [K02393]
- sS8_0633: flagellar P-ring protein FlgI [K02394]
- sS8_0632: peptidoglycan hydrolase FlgJ [K02395]
- sS8_0631: flagellar hook-associated protein 1 [K02396]
- sS8_0630: flagellar hook-associated protein 3 FlgL [K02397]
- sS8_0644: negative regulator of flagellin synthesis FlgM [K02398]
- sS8_0645: flagellar biosynthesis protein FlgN [K02399]
- sS8_2386: flagellar biosynthesis protein FlhA [K02400]
- sS8_2387: flagellar biosynthesis protein FlhB [K02401]
- sS8_2383: RNA polymerase sigma factor FliA [K02405]
- sS8_1818: flagellin [K02406]
- sS8_1816: flagellar hook-associated protein 2 [K02407]
- sS8_0955: flagellar hook-basal body complex protein FliE [K02408]
- sS8_0956: flagellar M-ring protein FliF [K02409]
- sS8_0957: flagellar motor switch protein FliG [K02410]
- sS8_0958: flagellar assembly protein FliH [K02411]
- sS8_0959: flagellum-specific ATP synthase [K02412; EC 7.4.2.8]
- sS8_0960: flagellar protein FliJ [K02413]
- sS8_0961: flagellar hook-length control protein FliK [K02414]
- sS8_2393: flagellar motor switch protein FliM [K02416]
- sS8_2392: flagellar motor switch protein FliN [K02417]
- sS8_2391: flagellar protein FliO/FliZ [K02418]
- sS8_2390: flagellar biosynthesis protein FliP [K02419]
- sS8_2389: flagellar biosynthesis protein FliQ [K02420]
- sS8_2388: flagellar biosynthesis protein FliR [K02421]
- sS8_1815: flagellar secretion chaperone FliS [K02422]
- sS8_1814: flagellar protein FliT [K02423]
- sS8_2378: MotA/TolQ/ExbB proton channel [K02556]
- sS8_5557: RNA polymerase sigma-70 factor [K03086]
- sS8_2140: RNA polymerase sigma-54 factor [K03092]
- sS8_0954: sigma-54 dependent transcriptional regulator, flagellar regulatory protein [K10941]
